A KEGG organism pathway
Organism: Finegoldia magna (Prokaryotes > Bacteria > other Bacillota > Finegoldia)
Projected from a reference pathway through KEGG orthologs, so not all of it need apply to this organism.

[Reactions]
  Ammonia => L-Glutamine. ATP + L-Glutamate + Ammonia <=> ADP + Orthophosphate + L-Glutamine (R00253, EC 6.3.1.2). Catalysed by glutamine synthetase: FMG_0992.
  Carbamoyl phosphate => L-Citrulline. Carbamoyl phosphate + L-Ornithine <=> Orthophosphate + L-Citrulline (R01398, EC 2.1.3.3). Catalysed by ornithine carbamoyltransferase: FMG_0456.
  L-Glutamate <=> Ammonia. L-Glutamate + NAD+ + H2O <=> 2-Oxoglutarate + Ammonia + NADH + H+ (R00243, EC 1.4.1.2). Catalysed by glutamate dehydrogenase: FMG_0889.
  Ammonia <=> Carbamoyl phosphate. ATP + Ammonia + HCO3- <=> ADP + Carbamoyl phosphate + H2O (R00150, EC 2.7.2.2). Catalysed by carbamate kinase: FMG_1016.
  L-Arginine <=> L-Citrulline. L-Arginine + H2O <=> L-Citrulline + Ammonia (R00552, EC 3.5.3.6). Catalysed by arginine deiminase: FMG_0455.
  2-Oxoglutarate => L-Glutamate. L-Aspartate + 2-Oxoglutarate <=> Oxaloacetate + L-Glutamate (R00355, EC 2.6.1.1). Catalysed by aspartate aminotransferase: FMG_0750.

This pathway is Arginine biosynthesis - Finegoldia magna.
KEGG pathway fma00220
Class: Metabolism > Amino acid metabolism
